Other glycan degradation - Brevundimonas staleyi
KEGG pathway bsta00511
Organism: Brevundimonas staleyi (Prokaryotes > Bacteria > Alphaproteobacteria > Brevundimonas)
Projected from a reference pathway through KEGG orthologs, so not all of it need apply to this organism.
Class: Metabolism > Glycan biosynthesis and metabolism

Genes:
* ACETK8_17155: glycoside hydrolase family 2 protein [K01192; EC 3.2.1.25]
* ACETK8_17950: N(4)-(beta-N-acetylglucosaminyl)-L-asparaginase [K01444; EC 3.5.1.26]
